A KEGG organism pathway
Organism: Bombus bifarius (two-form bumblebee) (Eukaryotes > Animals > Insects > Hymenoptera)
The steps and any description are KEGG's general ones. This genome's genes are matched to them by orthology.

Genes
  Cdk7 (117213775): cyclin-dependent kinase 7 [K02202; EC 2.7.11.22, 2.7.11.23]
  Trf2 (117204087): TATA box-binding protein-like protein 1 [K03120]
  Trf (117205487): TATA-box-binding protein [K03120]
  Tbp (117212013): TATA-box-binding protein [K03120]
  TfIIA-L (117213851): transcription initiation factor IIA subunit 1 isoform X1 [K03122]
  TfIIA-S (117215081): transcription initiation factor IIA subunit 2 [K03123]
  TfIIB (117209032): transcription initiation factor IIB isoform X1 [K03124]
  Taf1 (117210056): transcription initiation factor TFIID subunit 1 isoform X1 [K03125; EC 2.3.1.48, 2.7.11.1]
  Taf12 (117208817): transcription initiation factor TFIID subunit 12b isoform X1 [K03126]
  Taf13 (117210806): transcription initiation factor TFIID subunit 13 isoform X1 [K03127]
  Taf2 (117207324): transcription initiation factor TFIID subunit 2 [K03128]
  Taf4 (117204350): transcription initiation factor TFIID subunit 4 isoform X1 [K03129]
  Taf5 (117213978): transcription initiation factor TFIID subunit 5 [K03130]
  wda (117215738): TAF5-like RNA polymerase II p300\/CBP-associated factor-associated factor 65 kDa subunit 5L isoform X1 [K03130]
  117207082: uncharacterized protein LOC117207082 [K03131]
  117211324: transcription initiation factor TFIID subunit 6-like [K03131]
  Taf7 (117206976): transcription initiation factor TFIID subunit 7 [K03132]
  117209484: transcription initiation factor TFIID subunit 9-like [K03133]
  Taf9 (117209648): transcription initiation factor TFIID subunit 9-like [K03133]
  117217007: transcription initiation factor TFIID subunit 10-like [K03134]
  Taf11 (117211876): transcription initiation factor TFIID subunit 11 [K03135]
  TfIIEalpha (117209581): general transcription factor IIE subunit 1 [K03136]
  TfIIEbeta (117209749): general transcription factor IIE subunit 2 [K03137]
  TfIIFalpha (117214584): general transcription factor IIF subunit 1 [K03138]
  TfIIFbeta (117212913): general transcription factor IIF subunit 2 [K03139; EC 5.6.2.-]
  Tfb1 (117212217): general transcription factor IIH subunit 1 [K03141]
  Ssl1 (117208948): general transcription factor IIH subunit 2 [K03142]
  Tfb4 (117216678): general transcription factor IIH subunit 3 [K03143]
  mrn (117210403): general transcription factor IIH subunit 4 isoform X1 [K03144]
  CycH (117216293): cyclin-H [K06634]
  Mat1 (117209034): CDK-activating kinase assembly factor MAT1 [K10842]
  hay (117213956): general transcription and DNA repair factor IIH helicase subunit XPB isoform X1 [K10843; EC 5.6.2.4]
  Xpd (117206522): general transcription and DNA repair factor IIH helicase subunit XPD [K10844; EC 5.6.2.3]
  Tfb5 (117207304): general transcription factor IIH subunit 5 [K10845]
  Taf8 (117205645): transcription initiation factor TFIID subunit 8 [K14649]
  Taf3 (117214579): transcription initiation factor TFIID subunit 3 isoform X1 [K14650]

This pathway is Basal transcription factors - Bombus bifarius (two-form bumblebee).
KEGG pathway bbif03022
Class: Genetic Information Processing > Transcription
